# Sulfur metabolism - Pyricularia pennisetigena
KEGG pathway ppei00920
Organism: Pyricularia pennisetigena (Eukaryotes > Fungi > Ascomycetes > Sordariomycetes)
Derived from the reference map by orthology, which does not show that the pathway is active here.
Class: Metabolism > Energy metabolism

Assimilatory sulfate reduction, sulfate => H2S (module M00176, partly present)
(1) Sulfate <=> Adenylyl sulfate. ATP + Sulfate <=> Diphosphate + Adenylyl sulfate (R00529, EC 2.7.7.4). Catalysed by sulfate adenylyltransferase: PpBr36_09798.
(2) Adenylyl sulfate => 3'-Phosphoadenylyl sulfate. Reaction R00509. No gene is listed for this step.
(3) 3'-Phosphoadenylyl sulfate => Sulfite. Thioredoxin + 3'-Phosphoadenylyl sulfate <=> Thioredoxin disulfide + Sulfite + Adenosine 3',5'-bisphosphate (R02021, EC 1.8.4.8). Catalysed by phosphoadenosine phosphosulfate reductase: PpBr36_05660.
(4) Sulfite <=> Hydrogen sulfide. Hydrogen sulfide + 3 NADP+ + 3 H2O <=> Sulfite + 3 NADPH + 3 H+ (R00858, EC 1.8.1.2). Catalysed by sulfite reductase (NADPH) flavoprotein alpha-component: PpBr36_08210; sulfite reductase (NADPH) hemoprotein beta-component: PpBr36_04630.

Further reactions
O-Acetyl-L-serine + Hydrogen sulfide => L-Cysteine. O-Acetyl-L-serine + Hydrogen sulfide <=> L-Cysteine + Acetate (R00897, EC 2.5.1.47). Catalysed by cysteine synthase: PpBr36_05720, PpBr36_06057; O-acetylhomoserine/O-acetylserine sulfhydrylase: PpBr36_01832.
Sulfate <=> Adenylyl sulfate. ADP + Sulfate <=> Orthophosphate + Adenylyl sulfate (R00530, EC 2.7.7.5). Catalysed by sulfate adenylyltransferase (ADP) / ATP adenylyltransferase: PpBr36_08893.
3'-Phosphoadenylyl sulfate => Adenylyl sulfate. 3'-Phosphoadenylyl sulfate + H2O <=> Adenylyl sulfate + Orthophosphate (R00508, EC 3.1.3.7). Catalysed by 3'(2'), 5'-bisphosphate nucleotidase: PpBr36_04759.
Sulfite => Sulfate. Sulfite + Oxygen + H2O <=> Sulfate + Hydrogen peroxide (R00533, EC 1.8.3.1). Catalysed by sulfite oxidase: PpBr36_02820, PpBr36_10894.
O-Succinyl-L-homoserine + Hydrogen sulfide => Succinate + L-Homocysteine. O-Succinyl-L-homoserine + Hydrogen sulfide <=> L-Homocysteine + Succinate (R01288, EC 2.5.1.48). Catalysed by cystathionine gamma-synthase: PpBr36_06722, PpBr36_07631, PpBr36_10098.
Hydrogen sulfide => S-Sulfanylglutathione. Hydrogen sulfide + Glutathione + Quinone <=> S-Sulfanylglutathione + Hydroquinone (R11929, EC 1.8.5.8). Catalysed by eukaryotic sulfide quinone oxidoreductase: PpBr36_06762.
Thiosulfate => Sulfite. Thiosulfate + Cyanide ion <=> Sulfite + Thiocyanate (R01931, EC 2.8.1.1). Catalysed by thiosulfate/3-mercaptopyruvate sulfurtransferase: PpBr36_04567.
L-Homoserine => O-Succinyl-L-homoserine. Succinyl-CoA + L-Homoserine <=> CoA + O-Succinyl-L-homoserine (R01777, EC 2.3.1.46). Catalysed by homoserine O-acetyltransferase/O-succinyltransferase: PpBr36_00982.
